Cell cycle organisation > mitosis and meiosis > meiotic recombination > meiotic crossover > RTR Holliday junction dissolution complex > non-catalytic accessory component RMI2
Eucalyptus grandis, MapMan bin assignment (PLAZA 5.0)

Identifier: 13.3.5.5.3.4
Parent bin: Cell cycle organisation > mitosis and meiosis > meiotic recombination > meiotic crossover > RTR Holliday junction dissolution complex

Genes assigned to this bin (1):
- LOC104450138 (recQ-mediated genome instability protein 2)
